Histidine metabolism - Clostridium hylemonae
KEGG pathway chyl00340
Organism: Clostridium hylemonae (Prokaryotes > Bacteria > Clostridia > Lachnoclostridium)
Genes are placed on KEGG's reference pathway by orthology. The organism may not use every step.
Class: Metabolism > Amino acid metabolism

Histidine biosynthesis, PRPP => histidine (module M00026, partly present):
1. 5-Phospho-alpha-D-ribose 1-diphosphate <=> 1-(5-Phospho-D-ribosyl)-ATP. 1-(5-Phospho-D-ribosyl)-ATP + Diphosphate <=> ATP + 5-Phospho-alpha-D-ribose 1-diphosphate (R01071, EC 2.4.2.17). Catalysed by ATP phosphoribosyltransferase: hisG (CE91St63_18280); ATP phosphoribosyltransferase regulatory subunit: hisZ (CE91St63_18290).
2. 1-(5-Phospho-D-ribosyl)-ATP => Phosphoribosyl-AMP. Reaction R04035. No gene is listed for this step.
3. Phosphoribosyl-AMP => 5-(5-Phospho-D-ribosylaminoformimino)-1-(5-phosphoribosyl)-imidazole-4-carboxamide. Reaction R04037. No gene is listed for this step.
4. 5-(5-Phospho-D-ribosylaminoformimino)-1-(5-phosphoribosyl)-imidazole-4-carboxamide <=> N-(5'-Phospho-D-1'-ribulosylformimino)-5-amino-1-(5''-phospho-D-ribosyl)-4-imidazolecarboxamide (R04640, EC 5.3.1.16). Catalysed by phosphoribosylformimino-5-aminoimidazole carboxamide ribotide isomerase: hisF_2 (CE91St63_24020).
5. N-(5'-Phospho-D-1'-ribulosylformimino)-5-amino-1-(5''-phospho-D-ribosyl)-4-imidazolecarboxamide => D-erythro-1-(Imidazol-4-yl)glycerol 3-phosphate. N-(5'-Phospho-D-1'-ribulosylformimino)-5-amino-1-(5''-phospho-D-ribosyl)-4-imidazolecarboxamide + L-Glutamine <=> D-erythro-1-(Imidazol-4-yl)glycerol 3-phosphate + 1-(5'-Phosphoribosyl)-5-amino-4-imidazolecarboxamide + L-Glutamate (R04558, EC 4.3.2.10). Catalysed by imidazole glycerol-phosphate synthase subunit HisF: hisF_1 (CE91St63_09390), CE91St63_18250; imidazole glycerol-phosphate synthase subunit HisH: hisH (CE91St63_09380).
6. D-erythro-1-(Imidazol-4-yl)glycerol 3-phosphate => 3-(Imidazol-4-yl)-2-oxopropyl phosphate. D-erythro-1-(Imidazol-4-yl)glycerol 3-phosphate <=> 3-(Imidazol-4-yl)-2-oxopropyl phosphate + H2O (R03457, EC 4.2.1.19). Catalysed by imidazoleglycerol-phosphate dehydratase: hisB (CE91St63_18260).
7. 3-(Imidazol-4-yl)-2-oxopropyl phosphate <=> L-Histidinol phosphate. L-Histidinol phosphate + 2-Oxoglutarate <=> 3-(Imidazol-4-yl)-2-oxopropyl phosphate + L-Glutamate (R03243, EC 2.6.1.9). Catalysed by histidinol-phosphate aminotransferase: hisC (CE91St63_10610).
8. L-Histidinol phosphate => L-Histidinol. L-Histidinol phosphate + H2O <=> L-Histidinol + Orthophosphate (R03013, EC 3.1.3.15). Catalysed by histidinol-phosphatase (PHP family): CE91St63_16450.
9. L-Histidinol => L-Histidinal. L-Histidinol + NAD+ <=> L-Histidinal + NADH + H+ (R03012, EC 1.1.1.23). Catalysed by histidinol dehydrogenase: hisD (CE91St63_18270).
10. L-Histidinal => L-Histidine. L-Histidinal + H2O + NAD+ <=> L-Histidine + NADH + H+ (R01163, EC 1.1.1.23). Catalysed by histidinol dehydrogenase: hisD.

Further reactions:
* Imidazole-4-acetaldehyde => Imidazole-4-acetate. Imidazole-4-acetaldehyde + NAD+ + H2O <=> Imidazole-4-acetate + NADH + H+ (R04065, EC 1.2.1.3). Catalysed by aldehyde dehydrogenase (NAD+): CE91St63_26390.
